Pathway: Citrate cycle (TCA cycle) - Moritella marina
KEGG pathway mmaa00020
Organism: Moritella marina (Prokaryotes > Bacteria > other Gammaproteobacteria > Moritella)
The steps and any description are KEGG's general ones. This genome's genes are matched to them by orthology.
Class: Metabolism > Carbohydrate metabolism

The citrate cycle (TCA cycle, Krebs cycle) is an important aerobic pathway for the final steps of the oxidation of carbohydrates and fatty acids. The cycle starts with acetyl-CoA, the activated form of acetate, derived from glycolysis and pyruvate oxidation for carbohydrates and from beta oxidation of fatty acids. The two-carbon acetyl group in acetyl-CoA is transferred to the four-carbon compound of oxaloacetate to form the six-carbon compound of citrate. In a series of reactions two carbons in citrate are oxidized to CO2 and the reaction pathway supplies NADH for use in the oxidative phosphorylation and other metabolic processes. The pathway also supplies important precursor metabolites including 2-oxoglutarate. At the end of the cycle the remaining four-carbon part is transformed back to oxaloacetate. According to the genome sequence data, many organisms seem to lack genes for the full cycle, but contain genes for specific segments.

## Citrate cycle (TCA cycle, Krebs cycle) (module M00009, complete in this genome)
(1) Acetyl-CoA + Oxaloacetate <=> Citrate. Citrate + CoA <=> Acetyl-CoA + H2O + Oxaloacetate (R00351, EC 2.3.3.1, 2.3.3.5). Catalysed by citrate synthase: FR932_07680; 2-methylcitrate synthase: prpC (FR932_04755).
(2) Citrate <=> Isocitrate. Citrate <=> cis-Aconitate + H2O (R01325, EC 4.2.1.3). Catalysed by aconitate hydratase 2 / 2-methylisocitrate dehydratase: acnB (FR932_19345). Then: Isocitrate <=> cis-Aconitate + H2O (R01900, EC 4.2.1.3). Catalysed by aconitate hydratase 2 / 2-methylisocitrate dehydratase: acnB. Alternatively: Citrate <=> Isocitrate (R01324, EC 4.2.1.3). Catalysed by aconitate hydratase 2 / 2-methylisocitrate dehydratase: acnB.
(3) Isocitrate => 2-Oxoglutarate. Isocitrate + NADP+ <=> Oxalosuccinate + NADPH + H+ (R01899, EC 1.1.1.42). Catalysed by isocitrate dehydrogenase: FR932_02210. Then: Oxalosuccinate <=> 2-Oxoglutarate + CO2 (R00268, EC 1.1.1.42). Catalysed by isocitrate dehydrogenase: FR932_02210. Alternatively: Isocitrate + NADP+ <=> 2-Oxoglutarate + CO2 + NADPH + H+ (R00267, EC 1.1.1.42). Catalysed by isocitrate dehydrogenase: FR932_02210. Alternatively: Isocitrate + NAD+ <=> 2-Oxoglutarate + CO2 + NADH + H+ (R00709, EC 1.1.1.41). Catalysed by isocitrate dehydrogenase (NAD+): FR932_20685.
(4) 2-Oxoglutarate + Enzyme N6-(lipoyl)lysine => [Dihydrolipoyllysine-residue succinyltransferase] S-succinyldihydrolipoyllysine. 2-Oxoglutarate + Thiamin diphosphate <=> 3-Carboxy-1-hydroxypropyl-ThPP + CO2 (R00621, EC 1.2.4.2). Catalysed by 2-oxoglutarate dehydrogenase E1 component: sucA (FR932_07655). Then: 3-Carboxy-1-hydroxypropyl-ThPP + Enzyme N6-(lipoyl)lysine <=> [Dihydrolipoyllysine-residue succinyltransferase] S-succinyldihydrolipoyllysine + Thiamin diphosphate (R03316, EC 1.2.4.2). Catalysed by 2-oxoglutarate dehydrogenase E1 component: sucA. Alternatively: 2-Oxoglutarate + Enzyme N6-(lipoyl)lysine <=> [Dihydrolipoyllysine-residue succinyltransferase] S-succinyldihydrolipoyllysine + CO2 (R01700, EC 1.2.4.2). Catalysed by 2-oxoglutarate dehydrogenase E1 component: sucA.
(5) [Dihydrolipoyllysine-residue succinyltransferase] S-succinyldihydrolipoyllysine <=> Succinyl-CoA + Enzyme N6-(dihydrolipoyl)lysine. Succinyl-CoA + Enzyme N6-(dihydrolipoyl)lysine <=> CoA + [Dihydrolipoyllysine-residue succinyltransferase] S-succinyldihydrolipoyllysine (R02570, EC 2.3.1.61). Catalysed by 2-oxoglutarate dehydrogenase E2 component (dihydrolipoamide succinyltransferase): odhB (FR932_07650).
(6) Enzyme N6-(dihydrolipoyl)lysine <=> Enzyme N6-(lipoyl)lysine. Enzyme N6-(dihydrolipoyl)lysine + NAD+ <=> Enzyme N6-(lipoyl)lysine + NADH + H+ (R07618, EC 1.8.1.4). Catalysed by dihydrolipoyl dehydrogenase: FR932_05400, FR932_11740, lpdA (FR932_19335).
(7) Succinyl-CoA <=> Succinate. ATP + Succinate + CoA <=> ADP + Orthophosphate + Succinyl-CoA (R00405, EC 6.2.1.5). Catalysed by succinyl-CoA synthetase alpha subunit: sucD (FR932_07640); succinyl-CoA synthetase beta subunit: sucC (FR932_07645).
(8) Succinate <=> Fumarate. Quinone + Succinate <=> Hydroquinone + Fumarate (R02164, EC 1.3.5.1). Catalysed by succinate dehydrogenase flavoprotein subunit: sdhA (FR932_07665); succinate dehydrogenase iron-sulfur subunit: FR932_07660; succinate dehydrogenase cytochrome b subunit: sdhC (FR932_07675); succinate dehydrogenase membrane anchor subunit: sdhD (FR932_07670); succinate dehydrogenase flavoprotein subunit: frdA (FR932_11365); succinate dehydrogenase iron-sulfur subunit: FR932_11360; succinate dehydrogenase subunit C: FR932_11355; succinate dehydrogenase subunit D: frdD (FR932_11350).
(9) Fumarate <=> (S)-Malate. (S)-Malate <=> Fumarate + H2O (R01082, EC 4.2.1.2). Catalysed by fumarate hydratase, class I: FR932_01245; fumarate hydratase, class II: FR932_05910.
(10) (S)-Malate <=> Oxaloacetate. (S)-Malate + NAD+ <=> Oxaloacetate + NADH + H+ (R00342, EC 1.1.1.37). Catalysed by malate dehydrogenase: mdh (FR932_19810).

## Pyruvate oxidation, pyruvate => acetyl-CoA (module M00307, complete in this genome)
(1) Pyruvate + Thiamin diphosphate => 2-(alpha-Hydroxyethyl)thiamine diphosphate. Pyruvate + Thiamin diphosphate <=> 2-(alpha-Hydroxyethyl)thiamine diphosphate + CO2 (R00014, EC 1.2.4.1). Catalysed by pyruvate dehydrogenase E1 component: aceE (FR932_19325).
(2) 2-(alpha-Hydroxyethyl)thiamine diphosphate + Enzyme N6-(lipoyl)lysine <=> [Dihydrolipoyllysine-residue acetyltransferase] S-acetyldihydrolipoyllysine + Thiamin diphosphate (R03270, EC 1.2.4.1). Catalysed by pyruvate dehydrogenase E1 component: aceE.
(3) [Dihydrolipoyllysine-residue acetyltransferase] S-acetyldihydrolipoyllysine <=> Acetyl-CoA + Enzyme N6-(dihydrolipoyl)lysine. Acetyl-CoA + Enzyme N6-(dihydrolipoyl)lysine <=> CoA + [Dihydrolipoyllysine-residue acetyltransferase] S-acetyldihydrolipoyllysine (R02569, EC 2.3.1.12). Catalysed by pyruvate dehydrogenase E2 component (dihydrolipoyllysine-residue acetyltransferase): aceF (FR932_19330).
- Alternative to steps 1-3: Pyruvate => Acetyl-CoA. Pyruvate + CoA + NAD+ <=> Acetyl-CoA + CO2 + NADH + H+ (R00209, EC 1.2.1.104). Catalysed by pyruvate dehydrogenase E1 component: aceE; dihydrolipoyl dehydrogenase: FR932_05400, FR932_11740, lpdA; pyruvate dehydrogenase E2 component (dihydrolipoyllysine-residue acetyltransferase): aceF.
(4) Enzyme N6-(dihydrolipoyl)lysine <=> Enzyme N6-(lipoyl)lysine. Reaction R07618 (FR932_05400, FR932_11740, lpdA), as in step 6 of module M00009.

## Further reactions
- Oxaloacetate => Phosphoenolpyruvate. ATP + Oxaloacetate <=> ADP + Phosphoenolpyruvate + CO2 (R00341, EC 4.1.1.49). Catalysed by phosphoenolpyruvate carboxykinase (ATP): pckA (FR932_16295).

## Compounds on the reference map, across all species
Pyruvate; Acetyl-CoA; 2-Oxoglutarate; Oxaloacetate; Succinate; Thiamin diphosphate; Phosphoenolpyruvate; Succinyl-CoA; Fumarate; (S)-Malate; Citrate; Isocitrate; cis-Aconitate; 2-(alpha-Hydroxyethyl)thiamine diphosphate; Oxalosuccinate; 3-Carboxy-1-hydroxypropyl-ThPP; Enzyme N6-(lipoyl)lysine; Enzyme N6-(dihydrolipoyl)lysine; [Dihydrolipoyllysine-residue succinyltransferase] S-succinyldihydrolipoyllysine; [Dihydrolipoyllysine-residue acetyltransferase] S-acetyldihydrolipoyllysine

## Modules complete in this genome
- Citrate cycle, first carbon oxidation, oxaloacetate => 2-oxoglutarate (M00010)
- Citrate cycle, second carbon oxidation, 2-oxoglutarate => oxaloacetate (M00011)
- Gluconeogenesis, oxaloacetate => fructose-6P (M00003)
- Citrate cycle (TCA cycle, Krebs cycle) (M00009)
- Pyruvate oxidation, pyruvate => acetyl-CoA (M00307)
- Methylcitrate cycle (M00982)

## Related pathways
- Glycolysis / Gluconeogenesis; Ascorbate and aldarate metabolism; Fatty acid biosynthesis; Fatty acid degradation; Oxidative phosphorylation; Arginine biosynthesis; Alanine, aspartate and glutamate metabolism; Valine, leucine and isoleucine degradation; Tyrosine metabolism; D-Amino acid metabolism; Glyoxylate and dicarboxylate metabolism
